Fatty acids biosynthesis in Fastidiosipila sanguinis CCUG 47711

Genome GCF_002998295.1 (Clostridia); 1 of 15 orthologous groups present.

- AcpP, Acyl carrier protein (COG0236): C5Q98_RS02450 (WP_106012146.1, 81 aa), C5Q98_RS04385 (WP_158695709.1, 92 aa)
Not found in this genome: AccA (COG0825), AccB (COG0511), AccC (COG0439), AccD (COG0777), FabD (COG0331), FabH (COG0332), FabG (COG1028), FabA (COG0764), FabI (COG0623), FabB (COG0304), PaaJ (COG0183), FadB (COG1250), CaiD (COG1024), CaiA (COG1960)
